2315333.3 (emmamglass/ProbioticsAndWomensHealth): Nicotinate and nicotinamide metabolism
Organism: Helicobacter labetoulli
11 reactions and 14 genes.
The model file names no subsystems; reactions are grouped by the subsystem or pathway that their identifiers have in BiGG, VMH, KEGG or MetaCyc, so a group may be only a fragment of its pathway.
The model names genes by KEGG entries, such as hcp:HCN_0507. These are probably homologs, not this organism's own genes.

1. Atp:Nicotinamide-Nucleotide Adenylyltransferase, Nucleus (rxn35311_c), EC 2.7.7.1, 2.7.7.18
   Nicotinamide ribonucleotide + ATP <-> NAD + PPi  (cytosol)
   Genes: hcp:HCN_0507 or wsu:WS0670

2. Nicotinamide-D-ribonucleotide amidohydrolase (rxn01669_c), EC 3.5.1.42
   H2O + Nicotinamide ribonucleotide <-> NH3 + Nicotinate ribonucleotide  (cytosol)
   Genes: hcp:HCN_0203

3. Nicotinate Phosphoribosyltransferase (rxn31946_c), EC 2.4.2.11
   Nicotinate ribonucleotide + PPi <-> PRPP + Niacin  (cytosol)
   Genes: aaxa:NCTC10138_01451

4. Atp:Nicotinamide-Nucleotide Adenylyltransferase, Nucleus (rxn35310_c), EC 2.7.7.1, 2.7.7.18
   ATP + Nicotinate ribonucleotide -> PPi + Deamido-NAD  (cytosol)
   Genes: hcp:HCN_0507 or wsu:WS0670

5. Nad(+) Synthetase (rxn32216_c), EC 6.3.1.5, 6.3.5.1
   Deamido-NAD + ATP + NH3 -> NAD + PPi + AMP + 2 H+  (cytosol)
   Genes: hcp:HCN_0088

6. Nad(+) Synthase (Glutamine-Hydrolysing) (rxn33083_c), EC 6.3.5.1
   H2O + ATP + L-Glutamine + Deamido-NAD -> NAD + PPi + AMP + L-Glutamate + 2 H+  (cytosol)
   Genes: scn:Solca_3285 or lhk:LHK_01269

7. Nicotinate D-ribonucleotide phosphohydrolase (rxn02400_c), EC 3.1.3.5
   H2O + Nicotinate ribonucleotide -> Nicotinate D-ribonucleoside + Phosphate  (cytosol)
   Genes: mdv:C5Q96_06450 or hcb:HCBAA847_0548 or tnr:Thena_1171

8. Nicotinamide ribonucleotide phosphohydrolase (rxn30860_c), EC 3.1.3.5
   H2O + Nicotinamide ribonucleotide <-> N-Ribosylnicotinamide + Phosphate  (cytosol)
   Genes: mdv:C5Q96_06450 or hcb:HCBAA847_0548 or tnr:Thena_1171

9. Rxnbwi-19.X (rxn38696_c), EC 2.7.1.23
   ATP + NAD <-> NADP + ADP + H+  (cytosol)
   Genes: hcb:HCBAA847_2176

10. L-Aspartate Oxidase (rxn20003_c), EC 1.4.3.16
   O2 + L-Aspartate -> H2O2 + Iminoaspartate  (cytosol)
   Genes: hcp:HCN_0825

11. Quinolinate Synthase (rxn20661_c), EC 2.5.1.72
   Glycerone-phosphate + Iminoaspartate -> Quinolinate + 2 H2O + Phosphate + H+  (cytosol)
   Genes: saga:M5M_19155 or hcp:HCN_0943